Organism: Tolypothrix sp. PCC 7601, genome GCF_025677855.1 (Cyanobacteriota); 9 of 12 orthologous groups of one pathway present.

- ribA, GTP cyclohydrolase II (COG0807; EC 3.5.4.25): HG267_RS00615 (WP_045867460.1, 419 aa), HG267_RS16765 (WP_081583994.1, 595 aa)
  GTP + 4 H2O = 2,5-diamino-6-hydroxy-4-(5-phosphoribosylamino)-pyrimidine + formate + 2 phosphate + 3 H(+)
- ArfB, 2-amino-5-formylamino-6-ribosylaminopyrimidin-4-one 5'-monophosphate deformylase (COG1402; EC 3.5.1.102): HG267_RS02220 (WP_045870899.1, 266 aa), HG267_RS17475 (WP_045869958.1, 248 aa)
  2-amino-5-formylamino-6-(5-phospho-D-ribosylamino)pyrimidin-4(3H)-one + H2O = 2,5-diamino-6-(1-D-ribosylamino)pyrimidin-4(3H)-one 5'-phosphate + formate + H(+)
- RibD1, Diaminohydroxyphosphoribosylaminopyrimidine deaminase (COG0117; EC 3.5.4.26): HG267_RS22970 (WP_045868143.1, 394 aa), HG267_RS32495 (WP_263419999.1, 169 aa)
  2,5-diamino-6-hydroxy-4-(5-phosphoribosylamino)-pyrimidine + H2O + H(+) = 5-amino-6-(5-phospho-D-ribosylamino)uracil + NH4(+)
- RibD2, 5-amino-6-(5-phosphoribosylamino)uracil reductase (COG1985; EC 1.1.1.193): HG267_RS20950 (WP_045873298.1, 230 aa), HG267_RS22970 (WP_045868143.1, 394 aa)
  5-amino-6-(5-phospho-D-ribitylamino)uracil + NADP(+) = 5-amino-6-(5-phospho-D-ribosylamino)uracil + NADPH + H(+)
- RibB, 3,4-dihydroxy-2-butanone 4-phosphate synthase (COG0108; EC 4.1.99.12): HG267_RS16765 (WP_081583994.1, 595 aa)
  D-ribulose 5-phosphate = (2S)-2-hydroxy-3-oxobutyl phosphate + formate + H(+)
- RibE, 6,7-dimethyl-8-ribityllumazine synthase (COG0054; EC 2.5.1.78): HG267_RS16155 (WP_045871918.1, 192 aa)
  (2S)-2-hydroxy-3-oxobutyl phosphate + 5-amino-6-(D-ribitylamino)uracil = 6,7-dimethyl-8-(1-D-ribityl)lumazine + phosphate + 2 H2O + H(+)
- RibC, Riboflavin synthase (COG0307; EC 2.5.1.9): HG267_RS19980 (WP_045867528.1, 226 aa)
  2 6,7-dimethyl-8-(1-D-ribityl)lumazine + H(+) = 5-amino-6-(D-ribitylamino)uracil + riboflavin
- RibF1, FAD synthase (COG0196; EC 2.7.7.2): HG267_RS29880 (WP_045871279.1, 382 aa)
  FMN + ATP + H(+) = FAD + diphosphate
- RibL, FAD synthase (COG0615; EC 2.7.7.2): HG267_RS11760 (WP_052335119.1, 517 aa)
  FMN + ATP + H(+) = FAD + diphosphate
Not found in this genome: gch3 (COG2429), RibCA (COG1731), RifK (COG1339)

Pathway or system: Riboflavin/FAD biosynthesis.
